S-adenosyl-L-methionine biosynthesis in Leptocoma aspasia

Class: Amino-acid biosynthesis. Proteins placed by automatic annotation (unreviewed entries).

Sub-pathway: S-adenosyl-L-methionine from L-methionine
Step 1 of 1: methionine adenosyltransferase (EC 2.5.1.6). Genes: Mat2a (LEPASP_R01811, A0A7L0USM5), Mat1a (LEPASP_R09040, A0A7L0V7P8)
  L-methionine + ATP + H2O = S-adenosyl-L-methionine + phosphate + diphosphate [RHEA:21080]

Not placed at a step:
Other members. Genes: Mat2b (LEPASP_R12334, A0A7L0VUB9)
